L-phenylalanine degradation in Shewanella oneidensis MR-1

Class: Amino-acid degradation. Proteins placed by automatic annotation (unreviewed entries).

Sub-pathway: acetoacetate and fumarate from L-phenylalanine
Step 1 of 6: phenylalanine 4-monooxygenase (EC 1.14.16.1). Genes: phhA (SO_1666, Q8EGD8)
  (6R)-L-erythro-5,6,7,8-tetrahydrobiopterin + L-phenylalanine + O2 = (4aS,6R)-4a-hydroxy-L-erythro-5,6,7,8-tetrahydrobiopterin + L-tyrosine [RHEA:20273]
